A KEGG organism pathway
Organism: Bacillus pumilus SAFR-032 (Prokaryotes > Bacteria > Bacilli > Bacillus)
Projected from a reference pathway through KEGG orthologs, so not all of it need apply to this organism.

## Reaction sequence 1
Step 1: GTP => 2,5-Diamino-6-(5-phospho-D-ribosylamino)pyrimidin-4(3H)-one. GTP + 4 H2O <=> Formate + 2,5-Diamino-6-(5-phospho-D-ribosylamino)pyrimidin-4(3H)-one + 2 Orthophosphate (R00425, EC 3.5.4.25). Catalysed by GTP cyclohydrolase II: BPUM_0700, BPUM_3531.
Step 2: 2,5-Diamino-6-(5-phospho-D-ribosylamino)pyrimidin-4(3H)-one => 5-Amino-6-(5'-phosphoribosylamino)uracil. 2,5-Diamino-6-(5-phospho-D-ribosylamino)pyrimidin-4(3H)-one + H2O <=> 5-Amino-6-(5'-phosphoribosylamino)uracil + Ammonia (R03459, EC 3.5.4.26). Catalysed by diaminohydroxyphosphoribosylaminopyrimidine deaminase / 5-amino-6-(5-phosphoribosylamino)uracil reductase: BPUM_0703, BPUM_3532.
Step 3: 5-Amino-6-(5'-phosphoribosylamino)uracil => 5-Amino-6-(5'-phospho-D-ribitylamino)uracil. 5-Amino-6-(5'-phospho-D-ribitylamino)uracil + NADP+ <=> 5-Amino-6-(5'-phosphoribosylamino)uracil + NADPH + H+ (R03458, EC 1.1.1.193). Catalysed by diaminohydroxyphosphoribosylaminopyrimidine deaminase / 5-amino-6-(5-phosphoribosylamino)uracil reductase: BPUM_0703, BPUM_3532.
Step 4: 5-Amino-6-(5'-phospho-D-ribitylamino)uracil => 5-Amino-6-(1-D-ribitylamino)uracil. 5-Amino-6-(5'-phospho-D-ribitylamino)uracil + H2O <=> 5-Amino-6-(1-D-ribitylamino)uracil + Orthophosphate (R07280, EC 3.1.3.104). Catalysed by 5-amino-6-(5-phospho-D-ribitylamino)uracil phosphatase: BPUM_0378, BPUM_1037, BPUM_3254.
Step 5: New starting compound: D-Ribulose 5-phosphate => L-3,4-Dihydroxybutan-2-one 4-phosphate. D-Ribulose 5-phosphate <=> L-3,4-Dihydroxybutan-2-one 4-phosphate + Formate (R07281, EC 4.1.99.12). Catalysed by 3,4-dihydroxy 2-butanone 4-phosphate synthase: BPUM_2060.
Step 6: 5-Amino-6-(1-D-ribitylamino)uracil + L-3,4-Dihydroxybutan-2-one 4-phosphate => 6,7-Dimethyl-8-(D-ribityl)lumazine. 5-Amino-6-(1-D-ribitylamino)uracil + L-3,4-Dihydroxybutan-2-one 4-phosphate <=> 6,7-Dimethyl-8-(D-ribityl)lumazine + 2 H2O + Orthophosphate (R04457, EC 2.5.1.78). Catalysed by 6,7-dimethyl-8-ribityllumazine synthase: BPUM_2059.
Step 7: 6,7-Dimethyl-8-(D-ribityl)lumazine => Riboflavin. 2 6,7-Dimethyl-8-(D-ribityl)lumazine <=> Riboflavin + 5-Amino-6-(1-D-ribitylamino)uracil (R00066, EC 2.5.1.9). Catalysed by riboflavin synthase: BPUM_2061.
Step 8: Riboflavin => FMN. ATP + Riboflavin <=> ADP + FMN (R00549, EC 2.7.1.26). Catalysed by riboflavin kinase / FMN adenylyltransferase: BPUM_1570.
Step 9: FMN => FAD. ATP + FMN <=> Diphosphate + FAD (R00161, EC 2.7.7.2). Catalysed by riboflavin kinase / FMN adenylyltransferase: BPUM_1570.

## Further reactions
  FMN => Reduced FMN. Reduced FMN + NADP+ <=> FMN + NADPH + H+ (R05706, EC 1.5.1.38). Catalysed by FMN reductase (NADPH): BPUM_3458.
  Dimethylallyl diphosphate => Dimethylallyl phosphate. Dimethylallyl diphosphate + H2O <=> Dimethylallyl phosphate + Orthophosphate (R12896, EC 3.6.1.-). Catalysed by ADP-ribose diphosphatase: BPUM_2090.
  Prenol => Dimethylallyl phosphate. Prenol + ATP <=> Dimethylallyl phosphate + ADP (R12897, EC 2.7.1.-). Catalysed by hydroxyethylthiazole kinase: BPUM_3484.

Name of this pathway: Riboflavin metabolism - Bacillus pumilus SAFR-032
KEGG pathway bpu00740
Class: Metabolism > Metabolism of cofactors and vitamins

## Modules complete in this genome
  Riboflavin biosynthesis, plants and bacteria, GTP => riboflavin/FMN/FAD (M00125)
